Protein biosynthesis > translation initiation > mRNA loading > eIF-iso4F unwinding complex
Daucus carota, MapMan bin assignment (PLAZA 5.0)

Identifier: 17.4.2.4
Parent bin: Protein biosynthesis > translation initiation > mRNA loading
Child terms with annotated genes: Protein biosynthesis > translation initiation > mRNA loading > eIF-iso4F unwinding complex > component eIF-iso4E (2); Protein biosynthesis > translation initiation > mRNA loading > eIF-iso4F unwinding complex > component eIF-iso4G (3)

Protein biosynthesis > translation initiation > mRNA loading > eIF-iso4F unwinding complex > component eIF-iso4E (2):
DCAR_002303, DCAR_027340

Protein biosynthesis > translation initiation > mRNA loading > eIF-iso4F unwinding complex > component eIF-iso4G (3):
DCAR_017915, DCAR_019406, DCAR_014804
